One subsystem of Path2Models BMID000000141944, a genome-scale metabolic model of Magnaporthe oryzae (strain 70-15 / ATCC MYA-4617 / FGSC 8958): 35 reactions and 33 genes.
The model assigns no subsystems; reactions are grouped by the KEGG pathway of their KEGG reaction, so a group may be only a fragment of its pathway. Arrows are two-way because the pipeline did not curate directions.

1. L-serine hydro-lyase (adding homocysteine; L-cystathionine-forming), EC 4.2.1.22
   H2O + L-cystathionine dizwitterion <=> homocysteine zwitterion + L-serine  (intracellular)
   Genes: MGG_07384

2. Trimethylaminoacetate:L-homosysteine S-methyltransferase, EC 2.1.1.5
   homocysteine zwitterion + betaine <=> N,N-dimethylglycine zwitterion + L-methionine zwitterion  (intracellular)
   Genes: MGG_04215 or MGG_06712 or MGG_10852

3. L-Serine:glyoxylate aminotransferase, EC 2.6.1.45
   L-serine + glyoxylate <=> glycine + 3-hydroxypyruvate  (intracellular)
   Genes: MGG_02525 or MGG_00923 or MGG_13781

4. L-Allothreonine acetaldehyde-lyase, EC 4.1.2.48, 4.1.2.49, 4.1.2.5
   glycine + acetaldehyde <=> L-allothreonine zwitterion  (intracellular)
   Genes: MGG_11389

5. 5,10-Methylenetetrahydrofolate:glycine hydroxymethyltransferase, EC 2.1.2.1
   (6R)-5,10-methylenetetrahydrofolate + H2O + glycine <=> L-serine + (6S)-5,6,7,8-tetrahydrofolate  (intracellular)
   Genes: MGG_00923 or MGG_13781 or MGG_04826

6. L-Serine:pyruvate aminotransferase, EC 2.6.1.51
   pyruvate + L-serine <=> L-alanine zwitterion + 3-hydroxypyruvate  (intracellular)
   Genes: MGG_02525

7. O-phospho-L-serine phosphohydrolase, EC 3.1.3.2, 3.1.3.26, 3.1.3.3, 3.1.3.8
   H2O + O-phospho-L-serine <=> L-serine + phosphate  (intracellular)
   Genes: MGG_03661

8. L-serine ammonia-lyase, EC 4.2.1.13, 4.3.1.15, 4.3.1.17, 4.3.1.19
   NH4(+) + pyruvate <=> L-serine  (intracellular)
   Genes: MGG_07224

9. CDP-diacylglycerol:L-serine 3-phosphatidyltransferase, EC 2.7.8.8
   H(+) + CMP + 3-sn-phosphatidyl-L-serine <=> a CDP-diacylglycerol + L-serine  (intracellular)
   Genes: MGG_03550

10. L-serine hydro-lyase [adding 1-C-(indol-3-yl)glycerol 3-phosphate; L-tryptophan and glyceraldehyde-3-phosphate-forming], EC 4.2.1.20
   H2O + D-glyceraldehyde 3-phosphate + L-tryptophan zwitterion <=> L-serine + (1S,2R)-1-C-(indol-3-yl)glycerol 3-phosphate(2-)  (intracellular)
   Genes: MGG_12805

11. L-serine hydro-lyase (adding hydrogen sulfide, L-cysteine-forming), EC 4.2.1.22, 4.4.1.1
   H2O + L-cysteine zwitterion <=> H(+) + L-serine + hydrogen sulfide  (intracellular)
   Genes: MGG_07384

12. S-aminomethyldihydrolipoylprotein:(6S)-tetrahydrofolate aminomethyltransferase (ammonia-forming), EC 2.1.2.10
   NH4(+) + dihydrolipoylprotein + (6R)-5,10-methylenetetrahydrofolate <=> (6S)-5,6,7,8-tetrahydrofolate + S(8)-aminomethyldihydrolipoylprotein  (intracellular)
   Genes: MGG_04826 or MGG_00923 or MGG_13781

13. L-threonine acetaldehyde-lyase (glycine-forming), EC 4.1.2.48, 4.1.2.5
   glycine + acetaldehyde <=> L-threonine zwitterion  (intracellular)
   Genes: MGG_11389

14. L-threonine ammonia-lyase (2-oxobutanoate-forming), EC 4.3.1.19
   NH4(+) + 2-oxobutanoate <=> L-threonine zwitterion  (intracellular)
   Genes: MGG_07224

15. O-phospho-L-homoserine phosphate-lyase (adding water;L-threonine-forming), EC 4.2.3.1, 4.2.99.2
   O-phosphonato-L-homoserine(2-) + H2O <=> L-threonine zwitterion + phosphate  (intracellular)
   Genes: MGG_08923

16. glycine:oxygen oxidoreductase (deaminating), EC 1.4.3.19, 1.4.3.3
   H2O + glycine + dioxygen <=> NH4(+) + hydrogen peroxide + glyoxylate  (intracellular)
   Genes: MGG_08011 or MGG_02525

17. Glycine:2-oxoglutarate aminotransferase, EC 2.6.1.4, 2.6.1.44
   2-oxoglutarate + glycine <=> glyoxylate + L-glutamate  (intracellular)
   Genes: MGG_02525 or MGG_08011

18. 3-Phosphoserine:2-oxoglutarate aminotransferase, EC 2.6.1.52
   2-oxoglutarate + O-phospho-L-serine <=> 3-phospho-hydroxypyruvate + L-glutamate  (intracellular)
   Genes: MGG_04059

19. 3-Phospho-D-glycerate:NAD+ 2-oxidoreductase, EC 1.1.1.95
   H(+) + NADH(2-) + 3-phospho-hydroxypyruvate <=> 3-phospho-D-glycerate + NAD(+)  (intracellular)
   Genes: MGG_07207 or MGG_11794

20. 2-Phospho-D-glycerate 2,3-phosphomutase, EC 5.4.2.1, 5.4.2.4
   3-phospho-D-glycerate <=> 2-phospho-D-glycerate  (intracellular)
   Genes: MGG_00901 or MGG_02967

21. ATP:(R)-glycerate 3-phosphotransferase, EC 2.7.1.31
   H(+) + 3-phospho-D-glycerate + ADP <=> D-glycerate + ATP  (intracellular)
   Genes: MGG_06149 or MGG_13763

22. p-cumic alcohol:NAD+ oxidoreductase, EC 1.2.1.3, 1.2.1.8
   H2O + betaine aldehyde + NAD(+) <=> 2 H(+) + NADH(2-) + betaine  (intracellular)
   Genes: MGG_09456

23. p-Cumic alcohol:NADP+ oxidoreductase, EC 1.2.1.8
   H2O + betaine aldehyde + NADP(+) <=> 2 H(+) + betaine + NADPH  (intracellular)
   Genes: MGG_09456

24. L-Homoserine:NAD+ oxidoreductase, EC 1.1.1.3
   H(+) + NADH(2-) + L-aspartate 4-semialdehyde <=> L-homoserine zwitterion + NAD(+)  (intracellular)
   Genes: MGG_11450

25. ATP:L-homoserine O-phosphotransferase, EC 2.7.1.39
   H(+) + O-phosphonato-L-homoserine(2-) + ADP <=> ATP + L-homoserine zwitterion  (intracellular)
   Genes: MGG_09550

26. L-homoserine:NADP+ oxidoreductase, EC 1.1.1.3
   H(+) + L-aspartate 4-semialdehyde + NADPH <=> L-homoserine zwitterion + NADP(+)  (intracellular)
   Genes: MGG_11450

27. L-Aspartate-4-semialdehyde:NADP+ oxidoreductase (phosphorylating), EC 1.2.1.11
   H(+) + 4-phosphonato-L-aspartic acid(2-) + NADPH <=> L-aspartate 4-semialdehyde + NADP(+) + phosphate  (intracellular)
   Genes: MGG_03051

28. R08558, EC 1.1.1.-, 1.1.1.1
   H(+) + betaine aldehyde + NADPH <=> NADP(+) + choline  (intracellular)
   Genes: MGG_00779

29. choline:acceptor 1-oxidoreductase, EC 1.1.99.1
   choline + an oxidized electron acceptor <=> AH2 + betaine aldehyde  (intracellular)
   Genes: MGG_00779

30. R08557, EC 1.1.1.-, 1.1.1.1, 1.1.99.1
   H(+) + NADH(2-) + betaine aldehyde <=> NAD(+) + choline  (intracellular)
   Genes: MGG_00779

31. Glycine:ferricytochrome-c oxidoreductase (deaminating), EC 1.4.2.1
   H2O + 2 ferricytochrome c + glycine <=> 2 H(+) + NH4(+) + 2 ferrocytochrome c + glyoxylate  (intracellular)
   Genes: MGG_02525 or MGG_08011

32. L-cystathionine cysteine-lyase (deaminating; 2-oxobutanoate-forming), EC 4.4.1.1
   H2O + L-cystathionine dizwitterion <=> NH4(+) + 2-oxobutanoate + L-cysteine zwitterion  (intracellular)
   Genes: MGG_10380

33. aminoacetone:oxygen oxidoreductase(deaminating), EC 1.4.3.21, 1.4.3.4
   NH4(+) + hydrogen peroxide + methylglyoxal <=> ammonioacetone + H2O + dioxygen  (intracellular)
   Genes: MGG_03332 or MGG_05808 or MGG_10751

34. succinyl-CoA:glycine C-succinyltransferase (decarboxylating), EC 2.3.1.37
   H(+) + glycine + succinyl-CoA(5-) <=> CoA + CO(2) + 5-aminolevulinate  (intracellular)
   Genes: MGG_06446

35. ATP:L-aspartate 4-phosphotransferase, EC 2.7.2.4
   ATP + L-aspartate(1-) <=> 4-phosphonato-L-aspartic acid(2-) + ADP  (intracellular)
   Genes: MGG_11805

Subsystem: Glycine, serine and threonine metabolism